A KEGG organism pathway
Organism: Roseobacter fucihabitans (Prokaryotes > Bacteria > Alphaproteobacteria > Roseobacter)
The steps and any description are KEGG's general ones. This genome's genes are matched to them by orthology.

## Reaction sequence 1 (genes listed for only part of it)
(1) L-Aspartate => 4-Phospho-L-aspartate. ATP + L-Aspartate <=> ADP + 4-Phospho-L-aspartate (R00480, EC 2.7.2.4). Catalysed by aspartate kinase: lysC (ROLI_025670).
(2) 4-Phospho-L-aspartate => L-Aspartate 4-semialdehyde. L-Aspartate 4-semialdehyde + Orthophosphate + NADP+ <=> 4-Phospho-L-aspartate + NADPH + H+ (R02291, EC 1.2.1.11). Catalysed by aspartate-semialdehyde dehydrogenase: asd2 (ROLI_039670).
(3) L-Aspartate 4-semialdehyde <=> L-Homoserine. L-Homoserine + NAD+ <=> L-Aspartate 4-semialdehyde + NADH + H+ (R01773, EC 1.1.1.3). Catalysed by homoserine dehydrogenase: hom (ROLI_012860). Alternatively: L-Homoserine + NADP+ <=> L-Aspartate 4-semialdehyde + NADPH + H+ (R01775, EC 1.1.1.3). Catalysed by homoserine dehydrogenase: hom.
(4) L-Homoserine <=> O-Succinyl-L-homoserine. Succinyl-CoA + L-Homoserine <=> CoA + O-Succinyl-L-homoserine (R01777, EC 2.3.1.46). Catalysed by homoserine O-succinyltransferase/O-acetyltransferase: metAA (ROLI_023060).
(5) O-Succinyl-L-homoserine => L-Cystathionine. O-Succinyl-L-homoserine + L-Cysteine <=> L-Cystathionine + Succinate (R03260, EC 2.5.1.48). Catalysed by cystathionine gamma-synthase: mgl (ROLI_020670).
(6) From the product of step 3: L-Homoserine => O-Phospho-L-homoserine. Reaction R01771. No gene is listed for this step.
(7) O-Phospho-L-homoserine => L-Cystathionine. Reaction R13363. No gene is listed for this step.
(8) L-Cystathionine => L-Homocysteine. L-Cystathionine + H2O <=> L-Homocysteine + Ammonia + Pyruvate (R01286, EC 4.4.1.13). Catalysed by cysteine-S-conjugate beta-lyase: patB (ROLI_004440).
(9) L-Homocysteine => L-Methionine. 5-Methyltetrahydrofolate + L-Homocysteine <=> Tetrahydrofolate + L-Methionine (R00946, EC 2.1.1.13). Catalysed by 5-methyltetrahydrofolate--homocysteine methyltransferase: ROLI_022060, metH_1 (ROLI_023900). Alternatively: 5-Methyltetrahydropteroyltri-L-glutamate + L-Homocysteine <=> Tetrahydropteroyltri-L-glutamate + L-Methionine (R04405, EC 2.1.1.14). Catalysed by 5-methyltetrahydropteroyltriglutamate--homocysteine methyltransferase: ROLI_032220.

## Reaction sequence 2
(1) L-Serine <=> O-Acetyl-L-serine. L-Serine + Acetyl-CoA <=> O-Acetyl-L-serine + CoA (R00586, EC 2.3.1.30). Catalysed by serine O-acetyltransferase: cysE (ROLI_028530).
(2) O-Acetyl-L-serine + Hydrogen sulfide => L-Cysteine. O-Acetyl-L-serine + Hydrogen sulfide <=> L-Cysteine + Acetate (R00897, EC 2.5.1.47). Catalysed by cysteine synthase: mccA (ROLI_020240).

## Reaction sequence 3 (genes listed for only part of it)
(1) L-Methionine => S-Adenosyl-L-methionine. Orthophosphate + Diphosphate + S-Adenosyl-L-methionine <=> ATP + L-Methionine + H2O (R00177, EC 2.5.1.6). Catalysed by S-adenosylmethionine synthetase: metK (ROLI_032010).
(2) S-Adenosyl-L-methionine => S-Adenosyl-L-homocysteine. S-Adenosyl-L-methionine + DNA cytosine <=> S-Adenosyl-L-homocysteine + 5-Methylcytosine in DNA (R04858, EC 2.1.1.37). Catalysed by DNA (cytosine-5)-methyltransferase 1: hhaIM (ROLI_021280), dcm (ROLI_033210).
(3) S-Adenosyl-L-homocysteine => L-Homocysteine. S-Adenosyl-L-homocysteine + H2O <=> Adenosine + L-Homocysteine (R00192, EC 3.13.2.1). Catalysed by adenosylhomocysteinase: ahcY (ROLI_044180).
(4) L-Serine + L-Homocysteine => L-Cystathionine. Reaction R01290. No gene is listed for this step.

## Further reactions
5-Methylthio-D-ribose => S-Methyl-5-thio-D-ribose 1-phosphate. ATP + 5-Methylthio-D-ribose <=> ADP + S-Methyl-5-thio-D-ribose 1-phosphate (R04143, EC 2.7.1.100). Catalysed by 5-methylthioribose kinase: mtnK (ROLI_027310).
5'-Methylthioadenosine => S-Methyl-5-thio-D-ribose 1-phosphate. 5'-Methylthioadenosine + Orthophosphate <=> Adenine + S-Methyl-5-thio-D-ribose 1-phosphate (R01402, EC 2.4.2.28). Catalysed by 5'-methylthioadenosine phosphorylase: mtnP (ROLI_025750); purine-nucleoside/S-methyl-5'-thioadenosine phosphorylase / adenosine deaminase: yfiH (ROLI_007410).
S-Methyl-5-thio-D-ribose 1-phosphate <=> S-Methyl-5-thio-D-ribulose 1-phosphate (R04420, EC 5.3.1.23). Catalysed by methylthioribose-1-phosphate isomerase: mtnA (ROLI_027300).
Methanethiol => L-Methionine. O-Acetyl-L-homoserine + Methanethiol <=> L-Methionine + Acetate (R00651, EC 2.5.1.49). Catalysed by O-acetylhomoserine (thiol)-lyase: ROLI_015130.
S-Adenosyl-L-methionine => N-Acyl-L-homoserine lactone + 5'-Methylthioadenosine. Acyl-[acyl-carrier protein] + S-Adenosyl-L-methionine <=> Acyl-carrier protein + 5'-Methylthioadenosine + N-Acyl-L-homoserine lactone (R08940, EC 2.3.1.184). Catalysed by acyl homoserine lactone synthase: ROLI_006740.
L-Homoserine => O-Acetyl-L-homoserine. Acetyl-CoA + L-Homoserine <=> CoA + O-Acetyl-L-homoserine (R01776, EC 2.3.1.31). Catalysed by homoserine O-succinyltransferase/O-acetyltransferase: metAA.
O-Acetyl-L-homoserine => L-Homocysteine. O-Acetyl-L-homoserine + Hydrogen sulfide <=> L-Homocysteine + Acetate (R01287, EC 2.5.1.49). Catalysed by O-acetylhomoserine (thiol)-lyase: ROLI_015130.
O-Acetyl-L-homoserine => L-Homocysteine. O-Acetyl-L-homoserine + Thiosulfate + Thioredoxin + H+ <=> L-Homocysteine + Sulfite + Thioredoxin disulfide + Acetate (R02026). Catalysed by cystathionine gamma-synthase: mgl; O-acetylhomoserine (thiol)-lyase: ROLI_015130.
O-Acetyl-L-homoserine => L-Cystathionine. O-Acetyl-L-homoserine + L-Cysteine <=> L-Cystathionine + Acetate (R03217, EC 2.5.1.48). Catalysed by cystathionine gamma-synthase: mgl.
O-Succinyl-L-homoserine => 2-Oxobutanoate. O-Succinyl-L-homoserine + H2O <=> 2-Oxobutanoate + Succinate + Ammonia (R00999, EC 2.5.1.48). Catalysed by cystathionine gamma-synthase: mgl.
2-Oxobutanoate <=> (S)-2-Aminobutanoate. (S)-2-Aminobutanoate + 2-Oxoglutarate <=> 2-Oxobutanoate + L-Glutamate (R10991, EC 2.6.1.42). Catalysed by branched-chain amino acid aminotransferase: ilvE_1 (ROLI_005440), ilvE_2 (ROLI_015260), ilvE_3 (ROLI_030800).
(S)-2-Aminobutanoate => gamma-L-Glutamyl-L-2-aminobutyrate. ATP + L-Glutamate + (S)-2-Aminobutanoate <=> ADP + Orthophosphate + gamma-L-Glutamyl-L-2-aminobutyrate (R10993, EC 6.3.2.2). Catalysed by glutamate---cysteine ligase: egtA (ROLI_034660).
gamma-L-Glutamyl-L-2-aminobutyrate => Ophthalmate. ATP + gamma-L-Glutamyl-L-2-aminobutyrate + Glycine <=> ADP + Orthophosphate + Ophthalmate (R10994, EC 6.3.2.3). Catalysed by glutathione synthase: gshB_2 (ROLI_036160).
O-Succinyl-L-homoserine => L-Homocysteine. O-Succinyl-L-homoserine + Hydrogen sulfide <=> L-Homocysteine + Succinate (R01288, EC 2.5.1.48, 2.5.1.-). Catalysed by cystathionine gamma-synthase: mgl; O-succinylhomoserine sulfhydrylase: metZ (ROLI_008500).
L-Cysteine <=> Pyruvate. L-Cysteine + H2O <=> Hydrogen sulfide + Pyruvate + Ammonia (R00782, EC 4.4.1.13). Catalysed by cysteine-S-conjugate beta-lyase: patB.
3-Sulfino-L-alanine => 3-Sulfinylpyruvate. 3-Sulfino-L-alanine + 2-Oxoglutarate <=> 3-Sulfinylpyruvate + L-Glutamate (R02619, EC 2.6.1.1). Catalysed by aspartate aminotransferase: ROLI_006320; aspartate aminotransferase: tyrB (ROLI_001800).
Mercaptopyruvate => Pyruvate. Mercaptopyruvate + Thioredoxin <=> Hydrogen sulfide + Pyruvate + Thioredoxin disulfide (R03105, EC 2.8.1.2). Catalysed by thiosulfate/3-mercaptopyruvate sulfurtransferase: sseA (ROLI_001790).
L-Cysteine <=> Mercaptopyruvate. L-Cysteine + 2-Oxoglutarate <=> Mercaptopyruvate + Glutamate (R00896, EC 2.6.1.1). Catalysed by aspartate aminotransferase: ROLI_006320; aspartate aminotransferase: tyrB.
L-Cysteate <=> 3-Sulfopyruvate. L-Cysteate + 2-Oxoglutarate <=> 3-Sulfopyruvate + L-Glutamate (R02433, EC 2.6.1.1). Catalysed by aspartate aminotransferase: ROLI_006320; aspartate aminotransferase: tyrB.
L-Cysteate => HSO3- + Pyruvate. L-Cysteate + H2O <=> Pyruvate + HSO3- + Ammonia (R07634, EC 4.4.1.25). Catalysed by L-cysteate sulfo-lyase: cuyA (ROLI_027700).
L-Cysteine <=> D-Cysteine (R00903, EC 5.1.1.10). Catalysed by amino-acid racemase: bar (ROLI_029810).
L-Cystine => Thiocysteine. L-Cystine + H2O <=> Pyruvate + Ammonia + Thiocysteine (R02408, EC 4.4.1.13). Catalysed by cysteine-S-conjugate beta-lyase: patB.
L-Serine => Dehydroalanine. L-Serine <=> Dehydroalanine + H2O (R00590, EC 4.3.1.17). Catalysed by L-serine dehydratase: tdcG (ROLI_008280).
O-Phospho-L-serine <=> 3-Phosphonooxypyruvate. O-Phospho-L-serine + 2-Oxoglutarate <=> 3-Phosphonooxypyruvate + L-Glutamate (R04173, EC 2.6.1.52). Catalysed by phosphoserine aminotransferase: serC (ROLI_044980).
3-Phosphonooxypyruvate <=> 3-Phospho-D-glycerate. 3-Phospho-D-glycerate + NAD+ <=> 3-Phosphonooxypyruvate + NADH + H+ (R01513, EC 1.1.1.95). Catalysed by D-3-phosphoglycerate dehydrogenase / 2-oxoglutarate reductase: serA (ROLI_044990).
O-Phospho-L-serine => L-Cysteine. O-Phospho-L-serine + Hydrogen sulfide <=> L-Cysteine + Orthophosphate (R07274, EC 2.5.1.47). Catalysed by cysteine synthase: mccA.
L-Methionine S-oxide => L-Methionine. L-Methionine + Thioredoxin disulfide + H2O <=> L-Methionine S-oxide + Thioredoxin (R02025, EC 1.8.4.14). Catalysed by L-methionine (R)-S-oxide reductase: msrC (ROLI_003460).
(2R)-3-Sulfolactate <=> 3-Sulfopyruvate. (2R)-3-Sulfolactate + NAD+ <=> 3-Sulfopyruvate + NADH + H+ (R07136, EC 1.1.1.37). Catalysed by malate dehydrogenase: mdh_1 (ROLI_007900).
(2R)-3-Sulfolactate <=> 3-Sulfopyruvate. (2R)-3-Sulfolactate + NADP+ <=> 3-Sulfopyruvate + NADPH + H+ (R07137, EC 1.1.1.338). Catalysed by (2R)-3-sulfolactate dehydrogenase (NADP+): comC (ROLI_028910).
D-Cysteate + H2O <=> Pyruvate + HSO3- + Ammonia (R13759). Catalysed by L-cysteate sulfo-lyase: cuyA.

This pathway is Cysteine and methionine metabolism - Roseobacter fucihabitans.
KEGG pathway rfu00270
Class: Metabolism > Amino acid metabolism

Cysteine and methionine are sulfur-containing amino acids. Cysteine is synthesized from serine through different pathways in different organism groups. In bacteria and plants, cysteine is converted from serine (via acetylserine) by transfer of hydrogen sulfide. In animals, methionine-derived homocysteine is used as sulfur source and its condensation product with serine (cystathionine) is converted to cysteine. Cysteine is metabolized to pyruvate in multiple routes. Methionine is an essential amino acid, which animals cannot synthesize. In bacteria and plants, methionine is synthesized from aspartate. S-Adenosylmethionine (SAM), synthesized from methionine and ATP, is a methyl group donor in many important transfer reactions including DNA methylation for regulation of gene expression. SAM may also be used to regenerate methionine in the methionine salvage pathway.

## Modules complete in this genome
Cysteine biosynthesis, serine => cysteine (M00021)
Methionine biosynthesis, aspartate => homoserine => methionine (M00017)
